Protein modification > phosphorylation > protein serine/threonine phosphatase superfamily > PPP Fe-Zn-dependent phosphatase families > PP5-class phosphatase
Setaria italica, MapMan bin assignment (PLAZA 5.0)

Identifier: 18.4.25.1.4
Parent bin: Protein modification > phosphorylation > protein serine/threonine phosphatase superfamily > PPP Fe-Zn-dependent phosphatase families

Genes assigned to this bin (1):
- Seita.3G073200
